Organism: Lupinus albus
Source: MapMan bin assignment (PLAZA 5.0)

Genes assigned to this bin (1):
- Lalb_Chr06g0171981

MapMan bin: Secondary metabolism > phenolics > flavonoid biosynthesis > polyketide/acetate pathway > hydroxyacyl-CoA dehydrogenase (HCD)
Identifier: 9.2.2.1.2
Parent bin: Secondary metabolism > phenolics > flavonoid biosynthesis > polyketide/acetate pathway
